MapMan bin: Protein homeostasis > ubiquitin-proteasome system > ubiquitin-fold protein conjugation > Cullin-based ubiquitylation complexes > CUL4-DDB1 E3 ubiquitin ligase complexes > COP10-DET1 module > regulator component DET1
Species: Eucalyptus grandis
Database: MapMan bin assignment (PLAZA 5.0)
Identifier: 19.2.2.8.3.3.2
Parent bin: Protein homeostasis > ubiquitin-proteasome system > ubiquitin-fold protein conjugation > Cullin-based ubiquitylation complexes > CUL4-DDB1 E3 ubiquitin ligase complexes > COP10-DET1 module

Genes assigned to this bin (1):
- LOC104444547 (light-mediated development protein DET1)
